Organism: Sus scrofa

Ligands in cell-cell communication lists:
GDNF: listed by ConnectomeDB2025; inferred from the human pair; PMID 9407096
NRTN: listed by ConnectomeDB2025; inferred from the human pair; PMID 10829012, 9182803, 9883723

Receptor: GFRA2